MapMan bin: Photosynthesis > photophosphorylation > photosystem II > repair and reassembly cycle > assembly factor (CYP38)
Species: Triticum turgidum
Database: MapMan bin assignment (PLAZA 5.0)
Identifier: 1.1.1.4.8
Parent bin: Photosynthesis > photophosphorylation > photosystem II > repair and reassembly cycle

Genes assigned to this bin (2):
- TRITD7Av1G130470
- TRITD7Bv1G111660
